A KEGG organism pathway
Organism: Methylomarinum roseum (Prokaryotes > Bacteria > other Gammaproteobacteria > Methylomarinum)
Derived from the reference map by orthology, which does not show that the pathway is active here.

Reaction sequence 1:
1) Acetyl-CoA <=> Acetyl phosphate. Acetyl-CoA + Orthophosphate <=> CoA + Acetyl phosphate (R00230, EC 2.3.1.8). Catalysed by phosphate acetyltransferase: pta (Q9L42_010205).
2) Acetyl phosphate <=> Acetate. ATP + Acetate <=> ADP + Acetyl phosphate (R00315, EC 2.7.2.1). Catalysed by acetate kinase: Q9L42_010200.

Further reactions:
  L-Glutamate => 2-Oxoglutarate. L-Glutamate + NAD+ + H2O <=> 2-Oxoglutarate + Ammonia + NADH + H+ (R00243, EC 1.4.1.2). Catalysed by glutamate dehydrogenase: Q9L42_006615, Q9L42_016740.
  Taurine => 5-L-Glutamyl-taurine. (5-L-Glutamyl)-peptide + Taurine <=> Peptide + 5-L-Glutamyl-taurine (R01687, EC 2.3.2.2). Catalysed by gamma-glutamyltranspeptidase / glutathione hydrolase: ggt (Q9L42_001375).
  L-Alanine <=> Pyruvate. L-Alanine + NAD+ + H2O <=> Pyruvate + Ammonia + NADH + H+ (R00396, EC 1.4.1.1). Catalysed by alanine dehydrogenase: ald (Q9L42_006555).

The pathway described above: Taurine and hypotaurine metabolism - Methylomarinum roseum
KEGG pathway mech00430
Class: Metabolism > Metabolism of other amino acids

Modules complete in this genome:
  Phosphate acetyltransferase-acetate kinase pathway, acetyl-CoA => acetate (M00579)
